# External stimuli response > symbiont > symbiosis signalling pathway > NSP1-NSP2 nodulation initiation complex > component NSP1

Organism: Solanum lycopersicum
Source: MapMan bin assignment (PLAZA 5.0)

Genes assigned to this bin (1):
- LOC100037503 (protein NODULATION SIGNALING PATHWAY 1)

Identifier: 26.10.1.6.1
Parent bin: External stimuli response > symbiont > symbiosis signalling pathway > NSP1-NSP2 nodulation initiation complex
